Organism: Primorskyibacter sedentarius. Proteins placed by automatic annotation (unreviewed entries).

Member: 3-hydroxyisobutyrate dehydrogenase (EC 1.1.1.31). Genes: EDD52_107130 (A0A4R3JCC2)
  3-hydroxy-2-methylpropanoate + NAD(+) = 2-methyl-3-oxopropanoate + NADH + H(+) [RHEA:17681]

Pathway: L-valine degradation (amino-acid degradation) in Primorskyibacter sedentarius.
